A KEGG organism pathway
Organism: Maioricimonas rarisocia (Prokaryotes > Bacteria > Planctomycetota > Maioricimonas)
Projected from a reference pathway through KEGG orthologs, so not all of it need apply to this organism.

Reactions
- epsilon-Caprolactone => 6-Hydroxyhexanoic acid. epsilon-Caprolactone + H2O <=> 6-Hydroxyhexanoic acid (R03751, EC 3.1.1.17). Catalysed by gluconolactonase: gnl_1 (Mal4_07090), gnl_2 (Mal4_22660), gnl_3 (Mal4_22800), gnl_4 (Mal4_28690), gnl_5 (Mal4_29870), gnl_6 (Mal4_42480).
- 5-Carboxy-2-pentenoyl-CoA => (3S)-3-Hydroxyadipyl-CoA. 5-Carboxy-2-pentenoyl-CoA + H2O <=> (3S)-3-Hydroxyadipyl-CoA (R06942, EC 4.2.1.17). Catalysed by 3-hydroxyacyl-CoA dehydrogenase / enoyl-CoA hydratase / 3-hydroxybutyryl-CoA epimerase: fadJ (Mal4_38570).
- (3S)-3-Hydroxyadipyl-CoA => 3-Oxoadipyl-CoA. (3S)-3-Hydroxyadipyl-CoA + NAD+ <=> 3-Oxoadipyl-CoA + NADH + H+ (R06941, EC 1.1.1.35). Catalysed by 3-hydroxyacyl-CoA dehydrogenase / enoyl-CoA hydratase / 3-hydroxybutyryl-CoA epimerase: fadJ.

The pathway described above: Caprolactam degradation - Maioricimonas rarisocia
KEGG pathway mri00930
Class: Metabolism > Xenobiotics biodegradation and metabolism
